ROS detoxification in Escherichia coli ERR2221214
Subsystem of AGORA2 Escherichia coli ERR2221214, a genome-scale metabolic model of Escherichia coli ERR2221214, version 2.01. It holds 3 reactions and 6 genes.

reaction | equation | compartment | EC | gene rule | PMID
Superoxide Dismutase | 2 proton + 2 superoxide -> Hydrogen peroxide + O2 | cytosol | 1.15.1.1 | ERR2221214.contigs.RAST.CDS.1626 or ERR2221214.contigs.RAST.CDS.3705 or ERR2221214.contigs.RAST.CDS.3695 | -
hydrogen peroxide reductase (thioredoxin) | Hydrogen peroxide + Reduced thioredoxin -> 2 Water + Oxidized thioredoxin | cytosol | 1.11.1.7 | ERR2221214.contigs.RAST.CDS.463 | -
Hydrogen-Peroxide:Hydrogen-Peroxide Oxidoreductase Ec:1.11.1.6 | 2 Hydrogen peroxide -> 2 Water + O2 | cytosol | 1.11.1.6 | ERR2221214.contigs.RAST.CDS.3782 or ERR2221214.contigs.RAST.CDS.1543 | -

Genes: ERR2221214.contigs.RAST.CDS.1626, ERR2221214.contigs.RAST.CDS.3705, ERR2221214.contigs.RAST.CDS.3695, ERR2221214.contigs.RAST.CDS.463, ERR2221214.contigs.RAST.CDS.3782, ERR2221214.contigs.RAST.CDS.1543